Pathway: Adrenergic signaling in cardiomyocytes - Hyaena hyaena (striped hyena)
KEGG pathway hhv04261
Organism: Hyaena hyaena (striped hyena) (Eukaryotes > Animals > Mammals > Carnivora)
The steps and any description are KEGG's general ones. This genome's genes are matched to them by orthology.
Class: Organismal Systems > Circulatory system

Cardiac myocytes express at least six subtypes of adrenergic receptor (AR) which include three subtypes of beta-AR (beta-1, beta-2, beta-3) and three subtypes of the alpha-1-AR (alpha-1A, alpha-1B, and alpha-1C). In the human heart the beta-1-AR is the pre- dominate receptor. Acute sympathetic stimulation of cardiac beta-1-ARs induces positive inotropic and chronotropic effects, the most effective mechanism to acutely increase output of the heart, by coupling to Gs, formation of cAMP by adenylyl cyclase (AC), and PKA- dependent phosphorylation of various target proteins (e.g., ryanodine receptor [RyR]; phospholamban [PLB], troponin I [TnI], and the L-type Ca2+ channel [LTCC]). Chronic beta-1-AR stimulation is detrimental and induces cardiomyocyte hypertrophy and apoptosis. beta-2-AR coupled to Gs exerts a proapoptotic action as well as beta-1-AR, while beta-2-AR coupled to Gi exerts an antiapoptotic action.

## Interactions and regulation (reference wiring, genes placed by orthology)
* Key: -> activation, -| inhibition, => induced expression, =| repressed expression, --- binding, -+- dissociation, ..> indirect effect, -/- lost interaction, ... state change.
* L-Noradrenaline -> ADRB1; ADRB2
* ADRB1 -> GNAS/120234860 [GNAS]
* GNAS/120234860 [GNAS] -> ADCY1 group (ADCY1, ADCY2, ADCY3, ADCY4, ADCY5, ADCY6, ADCY7, ADCY8, ADCY9)
* ADCY1 group -> RAPGEF3/RAPGEF4
* RAPGEF3/RAPGEF4 -> MAPK14 group (MAPK14, MAPK13, MAPK12, MAPK11)
* ADRB2 -> GNAS/120234860 [GNAS]; GNAI2/GNAI3/GNAI1
* GNAI2/GNAI3/GNAI1 -> MAPK1/MAPK3; PIK3CG/PIK3R5/PIK3R6
* PIK3CG/PIK3R5/PIK3R6 -> AKT3/AKT2/AKT1
* L-Adrenaline -> ADRB1; ADRB2
* Isoproterenol -> ADRB1; ADRB2
* KCNK2 --- POPDC1/POPDC2/POPDC3
* 3',5'-Cyclic AMP -> PRKACB/PRKACA; POPDC1/POPDC2/POPDC3
* PRKACB/PRKACA -> ATP1A3 group (ATP1A3, ATP1A1, ATP1A4, ATP1A2, ATP1B1, ATP1B4, ATP1B2, ATP1B3, FXYD2); SLC9A1; KCNQ1/KCNE1; ATP2B1 group (ATP2B1, ATP2B4, ATP2B3, ATP2B2); SLC8A3/SLC8A2/120224258 [SLC8A]; SCN5A group (SCN5A, SCN7A, SCN1B, SCN4B); CACNA1C group (CACNA1C, CACNA1D, CACNA1F, CACNA1S, CACNB1, CACNB2, CACNB3, CACNB4, CACNA2D1, CACNA2D2, CACNA2D3, CACNA2D4, CACNG1, CACNG2, CACNG3, CACNG4, CACNG5, CACNG6, CACNG7, CACNG8); RYR2; TNNI3; PLN; PPP1R1A; CREB1 group (CREB1, ATF2, ATF4, CREB3L2, CREB3L1, CREB3, CREB3L4, CREB3L3, CREB5, ATF6B) (phosphorylation)
* TNNI3 --- TPM1 group (TPM1, TPM2, TPM3, TPM4)
* TPM1 group --- ACTC1
* ACTC1 --- MYL2 group (MYL2, MYL3, MYL4, 120247001 [MYH6_7], 120247013 [MYH6_7])
* PLN --- ATP2A3/ATP2A2/ATP2A1
* PPP1R1A -| PPP1CA/PPP1CC/PPP1CB
* PPP1CA/PPP1CC/PPP1CB -> PLN (dephosphorylation)
* PPP2CA group (PPP2CA, PPP2CB, PPP2R1B, PPP2R1A, PPP2R2A, PPP2R2C, PPP2R2D, PPP2R3B, PPP2R3A, PPP2R3C, PPP2R5E, PPP2R5B, PPP2R5A, PPP2R5D, PPP2R5C, 120221673 [PPP2R2], 120248361 [PPP2R2]) -| CACNA1C group; RYR2 (dephosphorylation)
* Calcium cation -> CALM1 group (CALM1, CALM2, CALML4, CALM3, CALML6, 120237182 [CALM], 120237195 [CALM]); RYR2
* CALM1 group -> CAMK2G group (CAMK2G, CAMK2B, CAMK2D, CAMK2A)
* CAMK2G group -> SCN5A group; CACNA1C group; RYR2 (phosphorylation)
* PPP1CA/PPP1CC/PPP1CB -| CACNA1C group; RYR2 (dephosphorylation)
* Calcium cation --- TNNC1
* TNNC1 --- TNNT2; TNNI3
* TNNT2 --- TNNI3
* TNNT2 -+- ACTC1
* PPP2CA group -| PPP1R1A (dephosphorylation)
* CREM -| BCL2; CREB1 group
* L-Noradrenaline -> ADRA1A/ADRA1B/ADRA1D
* ADRA1A/ADRA1B/ADRA1D -> 120238451 [GNAQ]
* 120238451 [GNAQ] -> PLCB2 group (PLCB2, PLCB1, PLCB4, PLCB3)
* PLCB2 group -> Diacylglycerol; D-myo-Inositol 1,4,5-trisphosphate
* Diacylglycerol -> PRKCA
* PRKCA -> PPP1R1A (phosphorylation)
* PRKCA -> MAPK1/MAPK3
* MAPK1/MAPK3 -> RPS6KA5
* RPS6KA5 -> CREB1 group (phosphorylation)
* L-Adrenaline -> ADRA1A/ADRA1B/ADRA1D
* AGT -> AGTR1/AGTR2
* AGTR1/AGTR2 -> 120238451 [GNAQ]
* PPP2CA group -| TNNI3 (dephosphorylation)
* Calcium cation -> PRKCA

## Genes
* ADRB1 (120235331): beta-1 adrenergic receptor [K04141]
* ADRB2 (120236558): beta-2 adrenergic receptor [K04142]
* GNAS (120234858): guanine nucleotide-binding protein G(s) subunit alpha isoforms XLas isoform X1 [K04632]
* 120234860: neuroendocrine secretory protein 55 [K04632]
* ADCY1 (120238897): adenylate cyclase type 1 [K08041; EC 4.6.1.1]
* ADCY2 (120225093): adenylate cyclase type 2 [K08042; EC 4.6.1.1]
* ADCY3 (120235801): LOW QUALITY PROTEIN: adenylate cyclase type 3 [K08043; EC 4.6.1.1]
* ADCY4 (120247005): adenylate cyclase type 4 [K08044; EC 4.6.1.1]
* ADCY5 (120237362): adenylate cyclase type 5 isoform X1 [K08045; EC 4.6.1.1]
* ADCY6 (120223032): adenylate cyclase type 6 isoform X1 [K08046; EC 4.6.1.1]
* ADCY7 (120238226): adenylate cyclase type 7 isoform X1 [K08047; EC 4.6.1.1]
* ADCY8 (120221853): adenylate cyclase type 8 [K08048; EC 4.6.1.1]
* ADCY9 (120236476): adenylate cyclase type 9 [K08049; EC 4.6.1.1]
* POPDC1 (120247682): blood vessel epicardial substance [K21108]
* POPDC2 (120242893): popeye domain-containing protein 2 isoform X1 [K26206]
* POPDC3 (120247676): popeye domain-containing protein 3 [K26207]
* KCNK2 (120243361): potassium channel subfamily K member 2 isoform X1 [K04913]
* PRKACB (120241649): cAMP-dependent protein kinase catalytic subunit beta isoform X1 [K04345; EC 2.7.11.11]
* PRKACA (120245321): cAMP-dependent protein kinase catalytic subunit alpha isoform X1 [K04345; EC 2.7.11.11]
* ATP1A3 (120243678): sodium/potassium-transporting ATPase subunit alpha-3 [K01539; EC 7.2.2.13]
* ATP1A1 (120238762): sodium/potassium-transporting ATPase subunit alpha-1 [K01539; EC 7.2.2.13]
* ATP1A4 (120241370): sodium/potassium-transporting ATPase subunit alpha-4 isoform X1 [K01539; EC 7.2.2.13]
* ATP1A2 (120241371): sodium/potassium-transporting ATPase subunit alpha-2 [K01539; EC 7.2.2.13]
* ATP1B1 (120238233): sodium/potassium-transporting ATPase subunit beta-1 [K01540]
* ATP1B4 (120223385): protein ATP1B4 isoform X1 [K01540]
* ATP1B2 (120231353): sodium/potassium-transporting ATPase subunit beta-2 [K01540]
* ATP1B3 (120242657): sodium/potassium-transporting ATPase subunit beta-3 [K01540]
* FXYD2 (120230036): sodium/potassium-transporting ATPase subunit gamma [K01538]
* SLC9A1 (120231816): sodium/hydrogen exchanger 1 [K05742]
* KCNQ1 (120233901): potassium voltage-gated channel subfamily KQT member 1 isoform X1 [K04926]
* KCNE1 (120230080): potassium voltage-gated channel subfamily E member 1 [K04894]
* ATP2B1 (120237072): plasma membrane calcium-transporting ATPase 1 [K05850; EC 7.2.2.10]
* ATP2B4 (120228891): plasma membrane calcium-transporting ATPase 4 isoform X1 [K05850; EC 7.2.2.10]
* ATP2B3 (120221711): plasma membrane calcium-transporting ATPase 3 isoform X1 [K05850; EC 7.2.2.10]
* ATP2B2 (120231315): plasma membrane calcium-transporting ATPase 2 isoform X1 [K05850; EC 7.2.2.10]
* 120224258: sodium/calcium exchanger 1 isoform X1 [K05849]
* SLC8A3 (120225146): sodium/calcium exchanger 3 isoform X1 [K05849]
* SLC8A2 (120239931): sodium/calcium exchanger 2 [K05849]
* SCN5A (120235092): sodium channel protein type 5 subunit alpha [K04838]
* SCN7A (120243915): sodium channel protein type 7 subunit alpha [K04839]
* SCN1B (120226200): sodium channel subunit beta-1 [K04845]
* SCN4B (120229958): sodium channel subunit beta-4 isoform X1 [K04848]
* CACNA1C (120243774): voltage-dependent L-type calcium channel subunit alpha-1C [K04850]
* CACNA1D (120239388): voltage-dependent L-type calcium channel subunit alpha-1D isoform X1 [K04851]
* CACNA1F (120221013): voltage-dependent L-type calcium channel subunit alpha-1F [K04853]
* CACNA1S (120228884): voltage-dependent L-type calcium channel subunit alpha-1S [K04857]
* CACNB1 (120229015): voltage-dependent L-type calcium channel subunit beta-1 isoform X1 [K04862]
* CACNB2 (120240969): voltage-dependent L-type calcium channel subunit beta-2 isoform X1 [K04863]
* CACNB3 (120223021): voltage-dependent L-type calcium channel subunit beta-3 isoform X1 [K04864]
* CACNB4 (120225730): voltage-dependent L-type calcium channel subunit beta-4 [K04865]
* CACNA2D1 (120221165): voltage-dependent calcium channel subunit alpha-2/delta-1 isoform X1 [K04858]
* CACNA2D2 (120229292): voltage-dependent calcium channel subunit alpha-2/delta-2 isoform X1 [K04859]
* CACNA2D3 (120223632): voltage-dependent calcium channel subunit alpha-2/delta-3 [K04860]
* CACNA2D4 (120234476): voltage-dependent calcium channel subunit alpha-2/delta-4 [K04861]
* CACNG1 (120234176): voltage-dependent calcium channel gamma-1 subunit [K04866]
* CACNG2 (120241174): voltage-dependent calcium channel gamma-2 subunit [K04867]
* CACNG3 (120233279): voltage-dependent calcium channel gamma-3 subunit [K04868]
* CACNG4 (120234212): voltage-dependent calcium channel gamma-4 subunit [K04869]
* CACNG5 (120234221): voltage-dependent calcium channel gamma-5 subunit [K04870]
* CACNG6 (120239638): voltage-dependent calcium channel gamma-6 subunit isoform X1 [K04871]
* CACNG7 (120239747): voltage-dependent calcium channel gamma-7 subunit [K04872]
* CACNG8 (120239748): voltage-dependent calcium channel gamma-8 subunit [K04873]
* CALM1 (120232098): calmodulin-1 [K02183]
* 120237182: calmodulin-like [K02183]
* 120237195: calmodulin-like protein 3 [K02183]
* CALM2 (120241014): calmodulin-2 [K02183]
* CALML4 (120221982): LOW QUALITY PROTEIN: calmodulin-like protein 4 [K02183]
* CALM3 (120241987): calmodulin-3 isoform X1 [K02183]
* CALML6 (120242524): calmodulin-like protein 6 [K02183]
* CAMK2G (120233726): calcium/calmodulin-dependent protein kinase type II subunit gamma isoform X1 [K04515; EC 2.7.11.17]
* CAMK2B (120238899): calcium/calmodulin-dependent protein kinase type II subunit beta isoform X1 [K04515; EC 2.7.11.17]
* CAMK2D (120222252): calcium/calmodulin-dependent protein kinase type II subunit delta isoform X1 [K04515; EC 2.7.11.17]
* CAMK2A (120236563): calcium/calmodulin-dependent protein kinase type II subunit alpha isoform X1 [K04515; EC 2.7.11.17]
* RYR2 (120246717): ryanodine receptor 2 [K04962]
* PPP2CA (120238508): serine/threonine-protein phosphatase 2A catalytic subunit alpha isoform [K04382; EC 3.1.3.16]
* PPP2CB (120223033): serine/threonine-protein phosphatase 2A catalytic subunit beta isoform [K04382; EC 3.1.3.16]
* PPP2R1B (120229915): serine/threonine-protein phosphatase 2A 65 kDa regulatory subunit A beta isoform isoform X1 [K03456]
* PPP2R1A (120222367): serine/threonine-protein phosphatase 2A 65 kDa regulatory subunit A alpha isoform [K03456]
* PPP2R2A (120244090): serine/threonine-protein phosphatase 2A 55 kDa regulatory subunit B alpha isoform isoform X1 [K04354]
* 120221673: uncharacterized protein LOC120221673 [K04354]
* PPP2R2C (120231861): protein phosphatase 2, regulatory subunit B, gamma [K04354]
* PPP2R2D (120245371): LOW QUALITY PROTEIN: serine/threonine-protein phosphatase 2A 55 kDa regulatory subunit B delta isoform [K04354]
* 120248361: serine/threonine-protein phosphatase 2A 55 kDa regulatory subunit B beta isoform [K04354]
* PPP2R3B (120240557): serine/threonine-protein phosphatase 2A regulatory subunit B'' subunit beta isoform X1 [K11583]
* PPP2R3A (120248228): serine/threonine-protein phosphatase 2A regulatory subunit B'' subunit alpha [K11583]
* PPP2R3C (120248601): serine/threonine-protein phosphatase 2A regulatory subunit B'' subunit gamma isoform X1 [K11583]
* PPP2R5E (120238408): serine/threonine-protein phosphatase 2A 56 kDa regulatory subunit epsilon isoform isoform X1 [K11584]
* PPP2R5B (120240155): serine/threonine-protein phosphatase 2A 56 kDa regulatory subunit beta isoform [K11584]
* PPP2R5A (120230498): serine/threonine-protein phosphatase 2A 56 kDa regulatory subunit alpha isoform isoform X1 [K11584]
* PPP2R5D (120231211): serine/threonine-protein phosphatase 2A 56 kDa regulatory subunit delta isoform isoform X1 [K11584]
* PPP2R5C (120244579): serine/threonine-protein phosphatase 2A 56 kDa regulatory subunit gamma isoform isoform X1 [K11584]
* PPP1CA (120233909): serine/threonine-protein phosphatase PP1-alpha catalytic subunit [K06269; EC 3.1.3.16]
* PPP1CC (120239251): serine/threonine-protein phosphatase PP1-gamma catalytic subunit [K06269; EC 3.1.3.16]
* PPP1CB (120235890): serine/threonine-protein phosphatase PP1-beta catalytic subunit isoform X1 [K06269; EC 3.1.3.16]
* TNNC1 (120239441): troponin C, slow skeletal and cardiac muscles [K05865]
* TNNI3 (120239760): troponin I, cardiac muscle [K12044]
* TNNT2 (120228936): troponin T, cardiac muscle isoform X1 [K12045]
* TPM1 (120222174): tropomyosin alpha-1 chain isoform X1 [K10373]
* TPM2 (120221291): tropomyosin beta chain isoform X1 [K10374]
* TPM3 (120221531): tropomyosin alpha-3 chain isoform X1 [K09290]
* TPM4 (120239171): tropomyosin alpha-4 chain isoform X1 [K10375]
* ACTC1 (120241888): actin, alpha cardiac muscle 1 [K12314]
* 120247001: myosin-7 [K17751]
* 120247013: myosin-6 [K17751]
* MYL2 (120247408): myosin regulatory light chain 2, ventricular/cardiac muscle isoform [K10351]
* MYL3 (120229352): myosin light chain 3 [K12749]
* MYL4 (120244252): myosin light chain 4 isoform X1 [K12750]
* PLN (120241112): cardiac phospholamban [K05852]
* ATP2A3 (120224758): sarcoplasmic/endoplasmic reticulum calcium ATPase 3 isoform X1 [K05853; EC 7.2.2.10]
* ATP2A2 (120239909): sarcoplasmic/endoplasmic reticulum calcium ATPase 2 [K05853; EC 7.2.2.10]
* ATP2A1 (120242255): sarcoplasmic/endoplasmic reticulum calcium ATPase 1 [K05853; EC 7.2.2.10]
* AGT (120237807): angiotensinogen [K09821]
* AGTR1 (120237605): type-1 angiotensin II receptor [K04166]
* AGTR2 (120239866): type-2 angiotensin II receptor [K04167]
* ADRA1A (120244096): alpha-1A adrenergic receptor [K04135]
* ADRA1B (120240578): alpha-1B adrenergic receptor [K04136]
* ADRA1D (120226347): alpha-1D adrenergic receptor [K04137]
* 120238451: guanine nucleotide-binding protein G(q) subunit alpha [K04634]
* PLCB2 (120232253): 1-phosphatidylinositol 4,5-bisphosphate phosphodiesterase beta-2 [K05858; EC 3.1.4.11]
* PLCB1 (120226357): 1-phosphatidylinositol 4,5-bisphosphate phosphodiesterase beta-1 [K05858; EC 3.1.4.11]
* PLCB4 (120226638): 1-phosphatidylinositol 4,5-bisphosphate phosphodiesterase beta-4 isoform X1 [K05858; EC 3.1.4.11]
* PLCB3 (120240178): 1-phosphatidylinositol 4,5-bisphosphate phosphodiesterase beta-3 [K05858; EC 3.1.4.11]
* PRKCA (120234190): protein kinase C alpha type [K02677; EC 2.7.11.13]
* PPP1R1A (120220034): protein phosphatase 1 regulatory subunit 1A [K08050]
* MAPK1 (120238830): mitogen-activated protein kinase 1 isoform X1 [K04371; EC 2.7.11.24]
* MAPK3 (120242212): mitogen-activated protein kinase 3 isoform X1 [K04371; EC 2.7.11.24]
* RPS6KA5 (120232080): ribosomal protein S6 kinase alpha-5 isoform X1 [K04445; EC 2.7.11.1]
* CREB1 (120220409): cyclic AMP-responsive element-binding protein 1 isoform X1 [K05870]
* ATF2 (120243894): cyclic AMP-dependent transcription factor ATF-2 isoform X1 [K04450]
* ATF4 (120235229): cyclic AMP-dependent transcription factor ATF-4 [K04374]
* CREB3L2 (120232978): cyclic AMP-responsive element-binding protein 3-like protein 2 [K09048]
* CREB3L1 (120228497): cyclic AMP-responsive element-binding protein 3-like protein 1 [K09048]
* CREB3 (120221289): cyclic AMP-responsive element-binding protein 3 isoform X1 [K09048]
* CREB3L4 (120221513): cyclic AMP-responsive element-binding protein 3-like protein 4 isoform X1 [K09048]
* CREB3L3 (120242085): cyclic AMP-responsive element-binding protein 3-like protein 3 [K09048]
* CREB5 (120230339): cyclic AMP-responsive element-binding protein 5 isoform X1 [K09047]
* ATF6B (120221927): cyclic AMP-dependent transcription factor ATF-6 beta isoform X1 [K09049]
* CREM (120247431): cAMP-responsive element modulator isoform X1 [K09052]
* BCL2 (120245032): apoptosis regulator Bcl-2 [K02161]
* RAPGEF3 (120239023): rap guanine nucleotide exchange factor 3 [K08014]
* RAPGEF4 (120236410): rap guanine nucleotide exchange factor 4 isoform X1 [K04351]
* MAPK14 (120233796): mitogen-activated protein kinase 14 isoform X1 [K04441; EC 2.7.11.24]
* MAPK13 (120233829): mitogen-activated protein kinase 13 [K04441; EC 2.7.11.24]
* MAPK12 (120234701): mitogen-activated protein kinase 12 [K04441; EC 2.7.11.24]
* MAPK11 (120235253): mitogen-activated protein kinase 11 [K04441; EC 2.7.11.24]
* GNAI2 (120229291): guanine nucleotide-binding protein G(i) subunit alpha-2 [K04630]
* GNAI3 (120244506): guanine nucleotide-binding protein G(i) subunit alpha [K04630]
* GNAI1 (120245414): guanine nucleotide-binding protein G(i) subunit alpha-1 [K04630]
* PIK3CG (120241845): phosphatidylinositol 4,5-bisphosphate 3-kinase catalytic subunit gamma isoform [K21289; EC 2.7.1.153]
* PIK3R5 (120231403): phosphoinositide 3-kinase regulatory subunit 5 isoform X1 [K21290]
* PIK3R6 (120231484): phosphoinositide 3-kinase regulatory subunit 6 [K21290]
* AKT3 (120235277): RAC-gamma serine/threonine-protein kinase [K04456; EC 2.7.11.1]
* AKT2 (120244696): RAC-beta serine/threonine-protein kinase [K04456; EC 2.7.11.1]
* AKT1 (120247774): RAC-alpha serine/threonine-protein kinase [K04456; EC 2.7.11.1]

## Compounds on the reference map, across all species
Calcium cation; H+; Diacylglycerol; Potassium cation; L-Noradrenaline; 3',5'-Cyclic AMP; L-Adrenaline; D-myo-Inositol 1,4,5-trisphosphate; Sodium cation; Isoproterenol

## Related pathways
* Calcium signaling pathway; PI3K-Akt signaling pathway; Cardiac muscle contraction
